# Photosynthesis > photorespiration > aminotransferase activities > serine-glyoxylate transaminase

Organism: Vaccinium macrocarpon
Source: MapMan bin assignment (PLAZA 5.0)

Genes assigned to this bin (1):
- vmacro04009

Identifier: 1.3.3.2
Parent bin: Photosynthesis > photorespiration > aminotransferase activities
